Lipoprotein biosynthesis (signal peptide cleavage) in Anabaenopsis circularis NIES-21

Class: Protein modification. Proteins placed by automatic annotation (unreviewed entries).

Other members. Genes: lspA (NIES21_00690, A0A1Z4G9Y6)
